Organism: Olea europaea
Source: MapMan bin assignment (PLAZA 5.0)

Genes assigned to this bin (1):
- Oeu054354.2

MapMan bin: Coenzyme metabolism > coenzyme A biosynthesis > pantothenate biosynthesis > ketopantoate hydroxymethyltransferase
Identifier: 7.4.1.1
Parent bin: Coenzyme metabolism > coenzyme A biosynthesis > pantothenate biosynthesis
